CDP-diacylglycerol biosynthesis in Achromobacter agilis

Class: Phospholipid metabolism. Proteins placed by automatic annotation (unreviewed entries).

Sub-pathway: CDP-diacylglycerol from sn-glycerol 3-phosphate
Step 3 of 3: phosphatidate cytidylyltransferase (EC 2.7.7.41). Genes: cdsA (AGI3411_04959, A0A446CTG4)
  a 1,2-diacyl-sn-glycero-3-phosphate + CTP + H(+) = a CDP-1,2-diacyl-sn-glycerol + diphosphate [RHEA:16229]
